DNA replication in Acinetobacter beijerinckii CIP 110307

Class: Genetic information processing. Proteins placed by automatic annotation (unreviewed entries).

Member: ribonucleoside-diphosphate reductase (EC 1.17.4.1). Genes: F933_00278 (N9EFC3)
  a 2'-deoxyribonucleoside 5'-diphosphate + [thioredoxin]-disulfide + H2O = a ribonucleoside 5'-diphosphate + [thioredoxin]-dithiol [RHEA:23252]
Other members. Genes: F933_00280 (N9FVT7)
